A KEGG organism pathway
Organism: Shewanella bicestrii (Prokaryotes > Bacteria > other Gammaproteobacteria > Shewanella)
The steps and any description are KEGG's general ones. This genome's genes are matched to them by orthology.

[Reactions]
* UDP-N-acetyl-alpha-D-glucosamine => UDP-N-acetyl-3-(1-carboxyvinyl)-D-glucosamine. Phosphoenolpyruvate + UDP-N-acetyl-alpha-D-glucosamine <=> UDP-N-acetyl-3-(1-carboxyvinyl)-D-glucosamine + Orthophosphate (R00660, EC 2.5.1.7). Catalysed by UDP-N-acetylglucosamine 1-carboxyvinyltransferase: murA (CF168_17375).
* UDP-N-acetyl-3-(1-carboxyvinyl)-D-glucosamine => UDP-N-acetylmuramate. UDP-N-acetylmuramate + NAD+ <=> UDP-N-acetyl-3-(1-carboxyvinyl)-D-glucosamine + NADH + H+ (R03191, EC 1.3.1.98). Catalysed by UDP-N-acetylmuramate dehydrogenase: CF168_00955.
* UDP-N-acetylmuramate => UDP-N-acetylmuramoyl-L-alanine. ATP + UDP-N-acetylmuramate + L-Alanine <=> ADP + Orthophosphate + UDP-N-acetylmuramoyl-L-alanine (R03193, EC 6.3.2.8). Catalysed by UDP-N-acetylmuramate--alanine ligase: CF168_02020.
* UDP-N-acetylmuramoyl-L-alanine => UDP-N-acetylmuramoyl-L-alanyl-D-glutamate. ATP + UDP-N-acetylmuramoyl-L-alanine + D-Glutamate <=> ADP + Orthophosphate + UDP-N-acetylmuramoyl-L-alanyl-D-glutamate (R02783, EC 6.3.2.9). Catalysed by UDP-N-acetylmuramoylalanine--D-glutamate ligase: CF168_02005.
* UDP-N-acetylmuramoyl-L-alanyl-gamma-D-glutamyl-L-lysine + D-Alanyl-D-alanine => UDPMurNAc(oyl-L-Ala-D-gamma-Glu-L-Lys-D-Ala-D-Ala). ATP + UDP-N-acetylmuramoyl-L-alanyl-gamma-D-glutamyl-L-lysine + D-Alanyl-D-alanine <=> ADP + Orthophosphate + UDPMurNAc(oyl-L-Ala-D-gamma-Glu-L-Lys-D-Ala-D-Ala) (R04573, EC 6.3.2.10). Catalysed by UDP-N-acetylmuramoyl-tripeptide--D-alanyl-D-alanine ligase: CF168_01995.
* UDPMurNAc(oyl-L-Ala-D-gamma-Glu-L-Lys-D-Ala-D-Ala) + di-trans,poly-cis-Undecaprenyl phosphate => MurAc(oyl-L-Ala-D-gamma-Glu-L-Lys-D-Ala-D-Ala)-diphospho-undecaprenol. UDPMurNAc(oyl-L-Ala-D-gamma-Glu-L-Lys-D-Ala-D-Ala) + di-trans,poly-cis-Undecaprenyl phosphate <=> UMP + MurAc(oyl-L-Ala-D-gamma-Glu-L-Lys-D-Ala-D-Ala)-diphospho-undecaprenol (R05629, EC 2.7.8.13). Catalysed by phospho-N-acetylmuramoyl-pentapeptide-transferase: CF168_02000.
* MurAc(oyl-L-Ala-D-gamma-Glu-L-Lys-D-Ala-D-Ala)-diphospho-undecaprenol => Undecaprenyl-diphospho-N-acetylmuramoyl-(N-acetylglucosamine)-L-alanyl-gamma-D-glutamyl-L-lysyl-D-alanyl-D-alanine. MurAc(oyl-L-Ala-D-gamma-Glu-L-Lys-D-Ala-D-Ala)-diphospho-undecaprenol + UDP-N-acetyl-alpha-D-glucosamine <=> Undecaprenyl-diphospho-N-acetylmuramoyl-(N-acetylglucosamine)-L-alanyl-gamma-D-glutamyl-L-lysyl-D-alanyl-D-alanine + UDP (R05662, EC 2.4.1.227). Catalysed by UDP-N-acetylglucosamine--N-acetylmuramyl-(pentapeptide) pyrophosphoryl-undecaprenol N-acetylglucosamine transferase: murG (CF168_02015).
* UDP-N-acetylmuramoyl-L-alanyl-D-glutamate => UDP-N-acetylmuramoyl-L-alanyl-gamma-D-glutamyl-meso-2,6-diaminopimelate. ATP + UDP-N-acetylmuramoyl-L-alanyl-D-glutamate + meso-2,6-Diaminoheptanedioate <=> ADP + Orthophosphate + UDP-N-acetylmuramoyl-L-alanyl-gamma-D-glutamyl-meso-2,6-diaminopimelate (R02788, EC 6.3.2.13). Catalysed by UDP-N-acetylmuramoyl-L-alanyl-D-glutamate--2,6-diaminopimelate ligase: CF168_01990.
* UDP-N-acetylmuramoyl-L-alanyl-gamma-D-glutamyl-meso-2,6-diaminopimelate + D-Alanyl-D-alanine => UDP-N-acetylmuramoyl-L-alanyl-D-glutamyl-6-carboxy-L-lysyl-D-alanyl-D-alanine. ATP + UDP-N-acetylmuramoyl-L-alanyl-gamma-D-glutamyl-meso-2,6-diaminopimelate + D-Alanyl-D-alanine <=> ADP + Orthophosphate + UDP-N-acetylmuramoyl-L-alanyl-D-glutamyl-6-carboxy-L-lysyl-D-alanyl-D-alanine (R04617, EC 6.3.2.10). Catalysed by UDP-N-acetylmuramoyl-tripeptide--D-alanyl-D-alanine ligase: CF168_01995.
* UDP-N-acetylmuramoyl-L-alanyl-D-glutamyl-6-carboxy-L-lysyl-D-alanyl-D-alanine + di-trans,poly-cis-Undecaprenyl phosphate => Undecaprenyl-diphospho-N-acetylmuramoyl-L-alanyl-D-glutamyl-meso-2,6-diaminopimeloyl-D-alanyl-D-alanine. UDP-N-acetylmuramoyl-L-alanyl-D-glutamyl-6-carboxy-L-lysyl-D-alanyl-D-alanine + di-trans,poly-cis-Undecaprenyl phosphate <=> UMP + Undecaprenyl-diphospho-N-acetylmuramoyl-L-alanyl-D-glutamyl-meso-2,6-diaminopimeloyl-D-alanyl-D-alanine (R05630, EC 2.7.8.13). Catalysed by phospho-N-acetylmuramoyl-pentapeptide-transferase: CF168_02000.
* Undecaprenyl-diphospho-N-acetylmuramoyl-L-alanyl-D-glutamyl-meso-2,6-diaminopimeloyl-D-alanyl-D-alanine => Undecaprenyl-diphospho-N-acetylmuramoyl-(N-acetylglucosamine)-L-alanyl-D-glutamyl-meso-2,6-diaminopimeloyl-D-alanyl-D-alanine. Undecaprenyl-diphospho-N-acetylmuramoyl-L-alanyl-D-glutamyl-meso-2,6-diaminopimeloyl-D-alanyl-D-alanine + UDP-N-acetyl-alpha-D-glucosamine <=> Undecaprenyl-diphospho-N-acetylmuramoyl-(N-acetylglucosamine)-L-alanyl-D-glutamyl-meso-2,6-diaminopimeloyl-D-alanyl-D-alanine + UDP (R05032, EC 2.4.1.227). Catalysed by UDP-N-acetylglucosamine--N-acetylmuramyl-(pentapeptide) pyrophosphoryl-undecaprenol N-acetylglucosamine transferase: murG.
* UDP-N-acetyl-3-(1-carboxyvinyl)-D-glucosamine => UDP-N-acetylmuramate. UDP-N-acetylmuramate + NADP+ <=> UDP-N-acetyl-3-(1-carboxyvinyl)-D-glucosamine + NADPH + H+ (R03192, EC 1.3.1.98). Catalysed by UDP-N-acetylmuramate dehydrogenase: CF168_00955.
* D-Alanine <=> D-Alanyl-D-alanine. ATP + 2 D-Alanine <=> ADP + Orthophosphate + D-Alanyl-D-alanine (R01150, EC 6.3.2.4). Catalysed by D-alanine-D-alanine ligase: CF168_09285.
* trans,trans-Farnesyl diphosphate => di-trans,poly-cis-Undecaprenyl diphosphate. trans,trans-Farnesyl diphosphate + 8 Isopentenyl diphosphate <=> di-trans,poly-cis-Undecaprenyl diphosphate + 8 Diphosphate (R06447, EC 2.5.1.31). Catalysed by undecaprenyl diphosphate synthase: CF168_06845.
* di-trans,poly-cis-Undecaprenyl diphosphate => di-trans,poly-cis-Undecaprenyl phosphate. di-trans,poly-cis-Undecaprenyl diphosphate + H2O <=> di-trans,poly-cis-Undecaprenyl phosphate + Orthophosphate (R05627, EC 3.6.1.27). Catalysed by undecaprenyl-diphosphatase: CF168_05455; undecaprenyl-diphosphatase: CF168_02175.

[Other genes on the map]
* CF168_01310: penicillin-sensitive transpeptidase [K05366; EC 2.4.99.28, 3.4.16.4]
* CF168_01985: peptidoglycan glycosyltransferase FtsI [K03587; EC 3.4.16.4]
* CF168_02010: cell division protein FtsW [K03588; EC 2.4.99.28]
* dacB (CF168_10760): D-alanyl-D-alanine carboxypeptidase/D-alanyl-D-alanine-endopeptidase [K07259; EC 3.4.16.4, 3.4.21.-]
* mrdA (CF168_15810): penicillin-binding protein 2 [K05515; EC 3.4.16.4]
* CF168_15815: rod shape-determining protein RodA [K05837; EC 2.4.99.28]
* CF168_15830: D-alanyl-D-alanine carboxypeptidase [K07258; EC 3.4.16.4]
* CF168_16500: monofunctional biosynthetic peptidoglycan transglycosylase [K03814; EC 2.4.99.28]
* mrcB (CF168_17705): penicillin-binding protein 1B [K05365; EC 2.4.99.28, 3.4.16.4]

[Compounds on the reference map, across all species]
UDP-N-acetyl-alpha-D-glucosamine; D-Alanine; trans,trans-Farnesyl diphosphate; UDP-N-acetylmuramoyl-L-alanyl-D-glutamate; D-Alanyl-D-alanine; UDP-N-acetylmuramate; UDP-N-acetylmuramoyl-L-alanine; di-trans,poly-cis-Undecaprenyl diphosphate; UDP-N-acetyl-3-(1-carboxyvinyl)-D-glucosamine; UDPMurNAc(oyl-L-Ala-D-gamma-Glu-L-Lys-D-Ala-D-Ala); MurAc(oyl-L-Ala-D-gamma-Glu-L-Lys-D-Ala-D-Ala)-diphospho-undecaprenol; UDP-N-acetylmuramoyl-L-alanyl-gamma-D-glutamyl-meso-2,6-diaminopimelate; UDP-N-acetylmuramoyl-L-alanyl-D-glutamyl-6-carboxy-L-lysyl-D-alanyl-D-alanine; UDP-N-acetylmuramoyl-L-alanyl-gamma-D-glutamyl-L-lysine; Undecaprenyl-diphospho-N-acetylmuramoyl-(N-acetylglucosamine)-L-alanyl-gamma-D-glutamyl-L-lysyl-D-alanyl-D-alanine; Undecaprenyl-diphospho-N-acetylmuramoyl-(N-acetylglucosamine)-L-alanyl-D-isoglutaminyl-L-lysyl-D-alanyl-D-alanine; Undecaprenyl-diphospho-N-acetylmuramoyl-(N-acetylglucosamine)-L-alanyl-D-isoglutaminyl-L-lysyl-(glycyl)5-D-alanyl-D-alanine; Crosslinked peptidoglycan; Undecaprenyl-diphospho-N-acetylmuramoyl-L-alanyl-D-glutamyl-meso-2,6-diaminopimeloyl-D-alanyl-D-alanine; Undecaprenyl-diphospho-N-acetylmuramoyl-(N-acetylglucosamine)-L-alanyl-D-glutamyl-meso-2,6-diaminopimeloyl-D-alanyl-D-alanine; Undecaprenyl-diphospho-N-acetylmuramoyl-(N-acetylglucosamine)-L-alanyl-D-isoglutaminyl-L-lysyl-(glycyl)-D-alanyl-D-alanine; Undecaprenyl-diphospho-N-acetylmuramoyl-(N-acetylglucosamine)-L-alanyl-D-isoglutaminyl-L-lysyl-(glycyl)3-D-alanyl-D-alanine; Undecaprenyl-diphospho-N-acetylmuramoyl-(N-acetylglucosamine)-L-alanyl-gamma-D-glutamyl-L-lysyl-(L-alanyl-L-alanyl)-D-alanyl-D-alanine; Undecaprenyl-diphospho-N-acetylmuramoyl-(N-acetylglucosamine)-L-alanyl-gamma-D-glutamyl-L-lysyl-(L-alanyl)-D-alanyl-D-alanine; di-trans,poly-cis-Undecaprenyl phosphate; di-trans,poly-cis-Undecaprenol; UDP-N-acetyl-alpha-D-muramoyl-L-alanyl-L-glutamate

The pathway described above: Peptidoglycan biosynthesis - Shewanella bicestrii
KEGG pathway sbj00550
Class: Metabolism > Glycan biosynthesis and metabolism

Peptidoglycan is a macromolecule made of long aminosugar strands cross-linked by short peptides. It forms the cell wall in bacteria surrounding the cytoplasmic membrane. The glycan strands are typically comprised of repeating N-acetylglucosamine (GlcNAc) and N-acetylmuramic acid (MurNAc) disaccharides. Each MurNAc is linked to a peptide of three to five amino acid residues. Disaccharide subunits are first assembled on the cytoplasmic side of the bacterial membrane on a polyisoprenoid anchor (lipid I and II). Polymerization of disaccharide subunits by transglycosylases and cross-linking of glycan strands by transpeptidases occur on the other side of the membrane. Bacterial cell wall biosynthesis inhibitors form a major class of antibiotics.

[Related pathways]
* D-Amino acid metabolism; Amino sugar and nucleotide sugar metabolism; Terpenoid backbone biosynthesis
